Organism: Flavobacterium rivuli WB 3.3-2 = DSM 21788. Proteins placed by automatic annotation (unreviewed entries).

Sub-pathway: adenosylcobalamin from cob(II)yrinate a,c-diamide
Step 2 of 7: corrinoid adenosyltransferase (EC 2.5.1.17). Genes: Q765_20250 (A0A0A2M8T8)
  2 cob(II)alamin + reduced [electron-transfer flavoprotein] + 2 ATP = 2 adenosylcob(III)alamin + 2 triphosphate + oxidized [electron-transfer flavoprotein] + 3 H(+) [RHEA:28671]
  2 cob(II)yrinate a,c diamide + reduced [electron-transfer flavoprotein] + 2 ATP = 2 adenosylcob(III)yrinate a,c-diamide + 2 triphosphate + oxidized [electron-transfer flavoprotein] + 3 H(+) [RHEA:11528]

Pathway: adenosylcobalamin biosynthesis (cofactor biosynthesis) in Flavobacterium rivuli WB 3.3-2 = DSM 21788.
